Organism: Blastococcus aurantiacus. Proteins placed by automatic annotation (unreviewed entries).

Sub-pathway: L-homoserine from L-aspartate
Step 1 of 3: aspartate kinase (EC 2.7.2.4). Genes: SAMN05660662_2804 (A0A1G7MN89)
  L-aspartate + ATP = 4-phospho-L-aspartate + ADP [RHEA:23776]
Step 2 of 3: aspartate-semialdehyde dehydrogenase (EC 1.2.1.11). Genes: asd (SAMN05660662_2803, A0A1G7MLF3)
  L-aspartate 4-semialdehyde + phosphate + NADP(+) = 4-phospho-L-aspartate + NADPH + H(+) [RHEA:24284]
Step 3 of 3: homoserine dehydrogenase (EC 1.1.1.3). Genes: SAMN05660662_2011 (A0A1G7KQC7)
  L-homoserine + NAD(+) = L-aspartate 4-semialdehyde + NADH + H(+) [RHEA:15757]
  L-homoserine + NADP(+) = L-aspartate 4-semialdehyde + NADPH + H(+) [RHEA:15761]

Sub-pathway: L-methionine from L-homocysteine (MetH route)
Step 1 of 1: methionine synthase (EC 2.1.1.13). Genes: SAMN05660662_0245 (A0A1G7RB98)
  (6S)-5-methyl-5,6,7,8-tetrahydrofolate + L-homocysteine = (6S)-5,6,7,8-tetrahydrofolate + L-methionine [RHEA:11172]

Sub-pathway: O-acetyl-L-homoserine from L-homoserine
Step 1 of 1: homoserine O-acetyltransferase (EC 2.3.1.31). Genes: metXA (SAMN05660662_3197, A0A1G7NLL5)
  L-homoserine + acetyl-CoA = O-acetyl-L-homoserine + CoA [RHEA:13701]

Pathway: L-methionine biosynthesis via de novo pathway (amino-acid biosynthesis) in Blastococcus aurantiacus.
